Receptor: LRRTM3
Organism: Pan troglodytes

Ligands in cell-cell communication lists:
- NRXN1: listed by ConnectomeDB2025; inferred from the human pair; PMID 26776509